Teichoic acid biosynthesis in Companilactobacillus nantensis DSM 16982

Class: Cell wall biogenesis. Proteins placed by automatic annotation (unreviewed entries).

Member: N-acetylglucosaminyldiphosphoundecaprenol N-acetyl-beta-D-mannosaminyltransferase (EC 2.4.1.187). Genes: FD31_GL001168 (A0A0R1WKS2)
  UDP-N-acetyl-alpha-D-mannosamine + N-acetyl-alpha-D-glucosaminyl-di-trans,octa-cis-undecaprenyl diphosphate = N-acetyl-beta-D-mannosaminyl-(1->4)-N-acetyl-alpha-D-glucosaminyl di-trans,octa-cis-undecaprenyl diphosphate + UDP + H(+) [RHEA:16053]
